GMP biosynthesis in Tannerella forsythia 92A2

Class: Purine metabolism. Proteins placed by automatic annotation (unreviewed entries).

Sub-pathway: GMP from XMP (L-Gln route)
Step 1 of 1: GMP synthase (glutamine-hydrolyzing) (EC 6.3.5.2). Genes: guaA (BFO_0437, G8UKJ1)
  XMP + L-glutamine + ATP + H2O = GMP + L-glutamate + AMP + diphosphate + 2 H(+) [RHEA:11680]
